Endocytosis - Falco cherrug (Saker falcon)
KEGG pathway fch04144
Organism: Falco cherrug (Saker falcon) (Eukaryotes > Animals > Birds > Falconiformes)
Projected from a reference pathway through KEGG orthologs, so not all of it need apply to this organism.
Class: Cellular Processes > Transport and catabolism

Interactions and regulation (reference wiring, genes placed by orthology)
  TGFBR1/TGFBR2/102048632 [TGFBR2] phosphorylates SMAD2/SMAD3.
  The complex of SH3KBP1 + SH3GL1 group (SH3GL1, SH3GL3, SH3GL2, SH3GLB1, SH3GLB2) + CBL/CBLB binds EGFR group (EGFR, PDGFRA, FGFR2, FGFR3, FGFR4, IGF1R).
  The complex of EPN3/EPN2 + EPS15/EPS15L1 binds EGFR group.
  The complex of CLTA group (CLTA, CLTB, CLTCL1, CLTC) + AP2A2/AP2B1/AP2M1 binds 102048782 [EHD2].
  CBL group (CBL, CBLB, NEDD4, NEDD4L, MDM2, TRAF6, RNF41, ITCH, SMURF1, SMURF2, WWP1) ubiquitinates EGFR group.
  The complex of GRK7 group (GRK7, GRK2, GRK3, GRK6, GRK5, GRK4, 102046997 [GRK4_5_6]) + ARRB1 phosphorylates CXCR4 group (CXCR4, 102058232 [CCR5], 102058061 [CCR5], 102053209 [CCR5], 102053362 [CXCR2]).
  RHOA binds IL2RB/IL2RG/102049741 [IL2RA].
  SRC phosphorylates CAV1/CAV2/CAV3.
  RAB11FIP1/RAB11FIP5/RAB11FIP2 binds RAB11A/102055591 [RAB11A]/102047131 [RAB11B].
  EHD3 binds RBSN.
  RBSN binds RAB4A.
  RAB4A binds RUFY1/RUFY2.
  VPS45 binds RBSN.
  CHMP5 binds VPS4B/VPS4A.
  VPS4B/VPS4A binds VTA1.
  CHMP7 binds CHMP4B/CHMP4C.
  CHMP4B/CHMP4C binds PDCD6IP.
  CHMP1A/CHMP1B binds the complex of VPS4B/VPS4A + VTA1 and CHMP2A/CHMP2B.
  HGS binds STAM2/STAM.
  MVB12B binds PDCD6IP.

Genes
  ARF6 (102054781): ADP-ribosylation factor 6 [K07941]
  PIP5K1C (102049277): phosphatidylinositol 4-phosphate 5-kinase type-1 gamma isoform X1 [K00889; EC 2.7.1.68]
  PIP5K1A (102047752): LOW QUALITY PROTEIN: phosphatidylinositol 4-phosphate 5-kinase type-1 alpha [K00889; EC 2.7.1.68]
  PIP5K1B (102057654): phosphatidylinositol 4-phosphate 5-kinase type-1 beta isoform X1 [K00889; EC 2.7.1.68]
  PLD1 (102052716): phospholipase D1 isoform X1 [K01115; EC 3.1.4.4]
  DNM3 (102047099): dynamin-3 [K01528; EC 3.6.5.5]
  DNM1 (102055649): dynamin-1 isoform X1 [K01528; EC 3.6.5.5]
  102049966: dynamin-2 [K23484; EC 3.6.5.5]
  CLTA (102058862): clathrin light chain A isoform X1 [K04644]
  CLTB (102056949): clathrin light chain B [K04645]
  CLTCL1 (102049611): clathrin heavy chain 2 isoform X4 [K04646]
  CLTC (102058605): clathrin heavy chain 1 isoform X1 [K04646]
  AP2A2 (102053996): AP-2 complex subunit alpha-2 isoform X1 [K11824]
  AP2B1 (102056609): AP-2 complex subunit beta isoform X1 [K11825]
  AP2M1 (102058947): AP-2 complex subunit mu isoform X1 [K11826]
  102048782: LOW QUALITY PROTEIN: EH domain-containing protein 2 [K12469]
  TGFBR1 (102055038): TGF-beta receptor type-1 [K04674; EC 2.7.11.30]
  102048632: TGF-beta receptor type-2-like [K04388; EC 2.7.11.30]
  TGFBR2 (102053489): TGF-beta receptor type-2 [K04388; EC 2.7.11.30]
  ZFYVE9 (102052550): zinc finger FYVE domain-containing protein 9 [K04679]
  ZFYVE16 (102060271): zinc finger FYVE domain-containing protein 16 [K04679]
  102050681: protein PML-like [K10054; EC 2.3.2.-]
  PML (102050333): protein PML [K10054; EC 2.3.2.-]
  SMAD2 (102059402): mothers against decapentaplegic homolog 2 isoform X1 [K04500]
  SMAD3 (102053568): mothers against decapentaplegic homolog 3 isoform X1 [K23605]
  TFRC (102049025): transferrin receptor protein 1 isoform X2 [K06503]
  EGFR (102058683): epidermal growth factor receptor isoform X1 [K04361; EC 2.7.10.1]
  PDGFRA (102054310): platelet-derived growth factor receptor alpha [K04363; EC 2.7.10.1]
  FGFR2 (102056102): fibroblast growth factor receptor 2 [K05093; EC 2.7.10.1]
  FGFR3 (102052231): fibroblast growth factor receptor 3 [K05094; EC 2.7.10.1]
  FGFR4 (102055424): fibroblast growth factor receptor 4 [K05095; EC 2.7.10.1]
  IGF1R (102046128): insulin-like growth factor 1 receptor isoform X1 [K05087; EC 2.7.10.1]
  CBL (102058724): E3 ubiquitin-protein ligase CBL [K04707; EC 2.3.2.27]
  CBLB (102053933): E3 ubiquitin-protein ligase CBL-B isoform X1 [K22517; EC 2.3.2.27]
  SH3KBP1 (102048159): SH3 domain-containing kinase-binding protein 1 isoform X4 [K12470]
  SH3GL1 (102048133): endophilin-A2 isoform X2 [K11247]
  SH3GL3 (102046423): endophilin-A3 [K11247]
  SH3GL2 (102054056): endophilin-A1 isoform X1 [K11247]
  SH3GLB1 (102054420): endophilin-B1 isoform X4 [K11248]
  SH3GLB2 (102053109): endophilin-B2 [K21269]
  BIN1 (102050835): myc box-dependent-interacting protein 1 [K12562]
  AMPH (102046229): amphiphysin [K12562]
  EPN3 (102059773): epsin-3 [K12471]
  EPN2 (102056310): epsin-2 isoform X1 [K12471]
  EPS15 (102051652): epidermal growth factor receptor substrate 15 isoform X2 [K12472]
  EPS15L1 (102055364): epidermal growth factor receptor substrate 15-like 1 isoform X3 [K12472]
  SPART (102053729): spartin isoform X3 [K19366]
  NEDD4 (102052139): E3 ubiquitin-protein ligase NEDD4 isoform X2 [K10591; EC 2.3.2.26]
  NEDD4L (102056095): E3 ubiquitin-protein ligase NEDD4-like isoform X1 [K13305; EC 2.3.2.26]
  MDM2 (102048171): E3 ubiquitin-protein ligase Mdm2 isoform X1 [K06643; EC 2.3.2.27]
  TRAF6 (102058044): TNF receptor-associated factor 6 isoform X1 [K03175; EC 2.3.2.27]
  RNF41 (102052246): E3 ubiquitin-protein ligase NRDP1 isoform X1 [K11981; EC 2.3.2.27]
  ITCH (102049631): E3 ubiquitin-protein ligase Itchy homolog [K05632; EC 2.3.2.26]
  SMURF1 (102057852): E3 ubiquitin-protein ligase SMURF1 [K04678; EC 2.3.2.26]
  SMURF2 (102050634): E3 ubiquitin-protein ligase SMURF2 isoform X1 [K04678; EC 2.3.2.26]
  WWP1 (102050477): NEDD4-like E3 ubiquitin-protein ligase WWP1 isoform X1 [K05633; EC 2.3.2.26]
  102052466: low density lipoprotein receptor adapter protein 1-like isoform X1 [K12474]
  LDLRAP1 (102056355): low density lipoprotein receptor adapter protein 1 isoform X1 [K12474]
  DAB2 (102054193): disabled homolog 2 isoform X1 [K12475]
  102058232: C-C chemokine receptor type 2 [K04180]
  102058061: C-C chemokine receptor type 5-like [K04180]
  102053209: C-C chemokine receptor type 5-like [K04180]
  102053362: C-X-C chemokine receptor type 2-like [K05050]
  CXCR4 (102055350): C-X-C chemokine receptor type 4 [K04189]
  GRK7 (102054411): rhodopsin kinase [K00909; EC 2.7.11.14]
  GRK2 (102058946): beta-adrenergic receptor kinase 1 isoform X2 [K00910; EC 2.7.11.15]
  GRK3 (102048951): beta-adrenergic receptor kinase 2 [K00910; EC 2.7.11.15]
  102046997: G protein-coupled receptor kinase 5-like [K08291; EC 2.7.11.16]
  GRK6 (102049406): G protein-coupled receptor kinase 6 [K08291; EC 2.7.11.16]
  GRK5 (102050182): LOW QUALITY PROTEIN: G protein-coupled receptor kinase 5 [K08291; EC 2.7.11.16]
  GRK4 (102048279): G protein-coupled receptor kinase 4 isoform X2 [K08291; EC 2.7.11.16]
  ARRB1 (102056125): beta-arrestin-1 [K04439]
  WASL (102048671): neural Wiskott-Aldrich syndrome protein isoform X1 [K23612]
  ACTR2 (102047800): actin-related protein 2 [K17260]
  ACTR3 (102045837): actin-related protein 3 [K18584]
  ACTR3B (102047015): actin-related protein 3B [K18584]
  ARPC1A (102051301): actin-related protein 2/3 complex subunit 1A [K05757]
  ARPC1B (102051472): actin-related protein 2/3 complex subunit 1B [K05757]
  ARPC2 (102059708): actin-related protein 2/3 complex subunit 2 isoform X1 [K05758]
  ARPC3 (102049742): actin-related protein 2/3 complex subunit 3 [K05756]
  ARPC4 (106631249): actin-related protein 2/3 complex subunit 4 [K05755]
  ARPC5L (102047516): actin-related protein 2/3 complex subunit 5-like protein [K05754]
  ARPC5 (102055835): actin-related protein 2/3 complex subunit 5 [K05754]
  WIPF1 (102054171): WAS/WASL-interacting protein family member 1 [K19475]
  WIPF2 (102055373): WAS/WASL-interacting protein family member 2 [K19475]
  HSPA8 (102055493): heat shock cognate 71 kDa protein [K03283]
  DNAJC6 (102048827): putative tyrosine-protein phosphatase auxilin [K09526]
  WASHC4 (102060006): WASH complex subunit 4 [K18465]
  WASHC5 (102053874): WASH complex subunit 5 [K18464]
  WASHC2C (102052972): WASH complex subunit 2A isoform X1 [K18462]
  WASHC1 (102050458): WASH complex subunit 1 isoform X1 [K18461]
  WASHC3 (102048875): WASH complex subunit 3 [K18463]
  CAPZA1 (102053440): F-actin-capping protein subunit alpha-1 [K10364]
  CAPZA3 (102052492): LOW QUALITY PROTEIN: F-actin-capping protein subunit alpha-3 [K10364]
  CAPZA2 (102046321): F-actin-capping protein subunit alpha-2 [K10364]
  CAPZB (102052731): F-actin-capping protein subunit beta isoform X1 [K10365]
  102048966: vacuolar protein sorting-associated protein 29-like [K18467]
  VPS29 (102052822): vacuolar protein sorting-associated protein 29 [K18467]
  VPS26B (102046659): vacuolar protein sorting-associated protein 26B isoform X2 [K18466]
  VPS26A (102057445): LOW QUALITY PROTEIN: vacuolar protein sorting-associated protein 26A [K18466]
  VPS35 (102058919): vacuolar protein sorting-associated protein 35 [K18468]
  SNX12 (102052874): sorting nexin-12 [K17918]
  SNX3 (102052622): sorting nexin-3 [K17918]
  USP8 (102052302): ubiquitin carboxyl-terminal hydrolase 8 isoform X2 [K11839; EC 3.4.19.12]
  STAMBP (102054910): STAM-binding protein [K11866; EC 3.4.19.12]
  RAB7A (102056644): ras-related protein Rab-7a [K07897; EC 3.6.5.2]
  HGS (102053104): hepatocyte growth factor-regulated tyrosine kinase substrate [K12182]
  STAM2 (102051853): signal transducing adapter molecule 2 isoform X1 [K04705]
  STAM (102059830): signal transducing adapter molecule 1 isoform X2 [K04705]
  TSG101 (102059288): tumor susceptibility gene 101 protein isoform X1 [K12183]
  MVB12B (102059741): multivesicular body subunit 12B isoform X3 [K12186]
  VPS28 (102049545): vacuolar protein sorting-associated protein 28 homolog [K12184]
  VPS37B (102049223): vacuolar protein sorting-associated protein 37B [K12185]
  VPS37C (102059625): vacuolar protein sorting-associated protein 37C [K12185]
  VPS37A (102046358): vacuolar protein sorting-associated protein 37A [K12185]
  VPS37D (106631213): LOW QUALITY PROTEIN: vacuolar protein sorting-associated protein 37D [K12185]
  SNF8 (102055436): vacuolar-sorting protein SNF8 [K12188]
  VPS36 (102057264): vacuolar protein-sorting-associated protein 36 [K12190]
  VPS25 (102049125): vacuolar protein-sorting-associated protein 25 [K12189]
  CHMP6 (102050040): charged multivesicular body protein 6 [K12195]
  CHMP4B (102052695): charged multivesicular body protein 4b [K12194]
  CHMP4C (102049329): charged multivesicular body protein 4c [K24782]
  102058011: charged multivesicular body protein 3 isoform X3 [K12193]
  CHMP2A (102050391): charged multivesicular body protein 2a [K12191]
  CHMP2B (102048105): charged multivesicular body protein 2b [K12192]
  CHMP7 (102057735): charged multivesicular body protein 7 isoform X1 [K15053]
  VPS4B (102054435): vacuolar protein sorting-associated protein 4B [K12196]
  VPS4A (102049796): vacuolar protein sorting-associated protein 4A [K12196]
  VTA1 (102053574): vacuolar protein sorting-associated protein VTA1 homolog isoform X3 [K12199]
  CHMP1A (102053909): charged multivesicular body protein 1a [K12197]
  CHMP1B (102049716): charged multivesicular body protein 1b [K12197]
  CHMP5 (102060267): charged multivesicular body protein 5 [K12198]
  IST1 (102057604): IST1 homolog isoform X1 [K19476]
  PDCD6IP (102053364): programmed cell death 6-interacting protein [K12200]
  SPG21 (102051237): maspardin [K19367]
  IGF2R (102047541): cation-independent mannose-6-phosphate receptor [K06564]
  SNX1 (102053573): sorting nexin-1 [K17917]
  SNX2 (102059043): sorting nexin-2 [K17917]
  SNX6 (102052330): sorting nexin-6 [K17920]
  SNX5 (102048786): sorting nexin-5 isoform X2 [K17920]
  SRC (102052372): proto-oncogene tyrosine-protein kinase Src isoform X2 [K05704; EC 2.7.10.2]
  HRAS (102055506): GTPase HRas [K02833]
  102049741: uncharacterized protein LOC102049741 [K05068]
  IL2RB (102058748): interleukin-2 receptor subunit beta [K05069]
  IL2RG (102052025): cytokine receptor common subunit gamma [K05070]
  RHOA (102049160): transforming protein RhoA [K04513]
  102059175: riboflavin-binding protein [K13649]
  102051087: folate receptor gamma-like isoform X2 [K13649]
  102057153: folate receptor alpha [K13649]
  CAV1 (102045976): caveolin-1 [K06278]
  CAV2 (102050239): caveolin-2 [K12958]
  CAV3 (102051891): caveolin-3 [K12959]
  EHD3 (102053098): EH domain-containing protein 3 [K12476]
  EHD4 (102054332): EH domain-containing protein 4 [K12477]
  EEA1 (102046731): early endosome antigen 1 [K12478]
  RAB5A (102055723): ras-related protein Rab-5A [K07887]
  RAB5C (102053873): ras-related protein Rab-5C [K07889]
  RABEP1 (102058606): rab GTPase-binding effector protein 1 isoform X2 [K12480]
  RBSN (102053367): rabenosyn-5 isoform X1 [K12481]
  RAB4A (102051243): ras-related protein Rab-4A [K07879]
  RUFY1 (102054796): RUN and FYVE domain-containing protein 1 isoform X1 [K12482]
  RUFY2 (102056412): RUN and FYVE domain-containing protein 2 isoform X1 [K12482]
  VPS45 (102051861): vacuolar protein sorting-associated protein 45 isoform X1 [K12479]
  SNX4 (102046064): sorting nexin-4 [K17919]
  RAB31 (102050253): LOW QUALITY PROTEIN: ras-related protein Rab-31 [K07891]
  RAB22A (102051448): ras-related protein Rab-22A [K07891]
  RAB10 (102059959): ras-related protein Rab-10 [K07903]
  106631204: ras-related protein Rab-10-like isoform X1 [K07903]
  RAB8A (114015175): ras-related protein Rab-8A [K07901]
  RAB35 (102053950): ras-related protein Rab-35 [K07876]
  102055591: ras-related protein Rab-11A [K07904]
  RAB11A (102057286): ras-related protein Rab-11A [K07904]
  102047131: ras-related protein Rab-11B [K07905]
  RAB11FIP1 (102047851): rab11 family-interacting protein 1 [K12484]
  RAB11FIP5 (102055697): rab11 family-interacting protein 5 isoform X3 [K12484]
  RAB11FIP2 (102059309): rab11 family-interacting protein 2 [K12484]
  ZFYVE27 (102057620): protrudin [K19368]
  KIF5B (102059468): kinesin-1 heavy chain isoform X1 [K10396; EC 5.6.1.3]
  KIF5C (102057383): kinesin heavy chain [K10396; EC 5.6.1.3]
  RAB11FIP3 (102049920): rab11 family-interacting protein 3 isoform X1 [K12485]
  RAB11FIP4 (102056671): rab11 family-interacting protein 4 isoform X1 [K12485]
  PARD3 (102059808): partitioning defective 3 homolog [K04237]
  PARD6G (102058696): partitioning defective 6 homolog gamma-like [K06093]
  PARD6A (102050545): LOW QUALITY PROTEIN: partitioning defective 6 homolog alpha [K06093]
  PARD6B (102048048): partitioning defective 6 homolog beta [K06093]
  PRKCZ (102046534): protein kinase C zeta type isoform X1 [K18952; EC 2.7.11.13]
  PRKCI (102053992): protein kinase C iota type isoform X4 [K06069; EC 2.7.11.13]
  CDC42 (102055425): cell division control protein 42 homolog isoform X1 [K04393]
  SMAP1 (102048342): stromal membrane-associated protein 1 [K12486]
  SMAP2 (102056499): stromal membrane-associated protein 2 [K12486]
  GIT1 (102057133): LOW QUALITY PROTEIN: ARF GTPase-activating protein GIT1 [K05737]
  GIT2 (102056854): ARF GTPase-activating protein GIT2 [K12487]
  ASAP2 (102055578): arf-GAP with SH3 domain, ANK repeat and PH domain-containing protein 2 isoform X1 [K12488]
  ASAP1 (102056662): arf-GAP with SH3 domain, ANK repeat and PH domain-containing protein 1 isoform X1 [K12488]
  ASAP3 (102058189): arf-GAP with SH3 domain, ANK repeat and PH domain-containing protein 3 [K12488]
  ACAP2 (102051499): arf-GAP with coiled-coil, ANK repeat and PH domain-containing protein 2 isoform X7 [K12489]
  ACAP3 (102057516): arf-GAP with coiled-coil, ANK repeat and PH domain-containing protein 3 [K12489]
  ARAP1 (102056462): LOW QUALITY PROTEIN: arf-GAP with Rho-GAP domain, ANK repeat and PH domain-containing protein 1 [K18439]
  ARAP2 (102045905): arf-GAP with Rho-GAP domain, ANK repeat and PH domain-containing protein 2 [K18440]
  ARAP3 (102055065): arf-GAP with Rho-GAP domain, ANK repeat and PH domain-containing protein 3 isoform X1 [K12490]
  AGAP1 (102048420): arf-GAP with GTPase, ANK repeat and PH domain-containing protein 1 isoform X1 [K12491]
  AGAP3 (102058562): arf-GAP with GTPase, ANK repeat and PH domain-containing protein 3 [K12491]
  ARFGAP1 (102047653): ADP-ribosylation factor GTPase-activating protein 1 isoform X6 [K12492]
  ARFGAP3 (102054028): ADP-ribosylation factor GTPase-activating protein 3 [K12493]
  ARFGAP2 (102047348): LOW QUALITY PROTEIN: ADP-ribosylation factor GTPase-activating protein 2 [K12493]
  PSD2 (102053220): PH and SEC7 domain-containing protein 2 [K12494]
  PSD (102048262): PH and SEC7 domain-containing protein 1 [K12494]
  PSD3 (102056638): PH and SEC7 domain-containing protein 3 isoform X1 [K12494]
  IQSEC3 (102050285): IQ motif and SEC7 domain-containing protein 3 isoform X3 [K12495]
  IQSEC1 (102050586): IQ motif and SEC7 domain-containing protein 1 isoform X1 [K12495]
  114018039: IQ motif and SEC7 domain-containing protein 2-like [K12495]
  CYTH2 (102048990): cytohesin-2-like [K18441]
  CYTH3 (102055382): LOW QUALITY PROTEIN: cytohesin-3 [K18441]
  CYTH1 (102058140): cytohesin-1 isoform X1 [K18441]
  CYTH4 (102059549): cytohesin-4 isoform X1 [K18441]
  ARFGEF2 (102056369): brefeldin A-inhibited guanine nucleotide-exchange protein 2 isoform X1 [K18442]
  ARFGEF1 (102058391): brefeldin A-inhibited guanine nucleotide-exchange protein 1 [K18442]
  GBF1 (102047414): LOW QUALITY PROTEIN: Golgi-specific brefeldin A-resistance guanine nucleotide exchange factor 1 [K18443]
  ARF1 (102053018): ADP-ribosylation factor 1 [K07937]
  ARF4 (102055403): ADP-ribosylation factor 4 [K07939]
  ARF5 (102049603): ADP-ribosylation factor 5 [K07940]
